UMP biosynthesis via salvage pathway in Aquisphaera giovannonii

Class: Pyrimidine metabolism. Proteins placed by automatic annotation (unreviewed entries).

Sub-pathway: UMP from uracil
Step 1 of 1: uracil phosphoribosyltransferase (EC 2.4.2.9). Genes: upp (OJF2_53020, A0A5B9W8L7)
  UMP + diphosphate = 5-phospho-alpha-D-ribose 1-diphosphate + uracil [RHEA:13017]
